DNA replication in Enterococcus saccharolyticus subsp. saccharolyticus ATCC 43076

Class: Genetic information processing. Proteins placed by automatic annotation (unreviewed entries).

Member: ribonucleoside-diphosphate reductase (EC 1.17.4.1). Genes: OMQ_00599 (S0JPT4), OMQ_00600 (S0NRF3)
  a 2'-deoxyribonucleoside 5'-diphosphate + [thioredoxin]-disulfide + H2O = a ribonucleoside 5'-diphosphate + [thioredoxin]-dithiol [RHEA:23252]
